# Sopen11g025790 targets (part 4 of 4)

Organism: Solanum pennellii
Source: PlantRegMap
Method: promoter scan with the factor's binding motif, no further support

Genes with the motif in their promoter, continued:
Sopen09g020910, Sopen09g020920, Sopen09g021000, Sopen09g021140, Sopen09g021150, Sopen09g021180, Sopen09g021190, Sopen09g021710, Sopen09g021730, Sopen09g021770, Sopen09g021780, Sopen09g021810, Sopen09g022070, Sopen09g022180, Sopen09g022200, Sopen09g022310, Sopen09g022390, Sopen09g022410, Sopen09g022500, Sopen09g022550, Sopen09g022570, Sopen09g022640, Sopen09g022730, Sopen09g022900, Sopen09g022920,
Sopen09g023140, Sopen09g023480, Sopen09g023540, Sopen09g023550, Sopen09g023640, Sopen09g023710, Sopen09g023780, Sopen09g023820, Sopen09g023920, Sopen09g023940, Sopen09g023970, Sopen09g024150, Sopen09g024190, Sopen09g024200, Sopen09g024210, Sopen09g024250, Sopen09g024260, Sopen09g024350, Sopen09g024380, Sopen09g024420, Sopen09g024430, Sopen09g024570, Sopen09g024660, Sopen09g024710, Sopen09g024880,
Sopen09g024920, Sopen09g024930, Sopen09g024950, Sopen09g024970, Sopen09g025120, Sopen09g025190, Sopen09g025240, Sopen09g025250, Sopen09g025260, Sopen09g025420, Sopen09g025470, Sopen09g025510, Sopen09g025620, Sopen09g025720, Sopen09g025820, Sopen09g025960, Sopen09g026070, Sopen09g026160, Sopen09g026240, Sopen09g026400, Sopen09g026490, Sopen09g026510, Sopen09g026540, Sopen09g026630, Sopen09g026730,
Sopen09g026740, Sopen09g026800, Sopen09g026840, Sopen09g026970, Sopen09g027020, Sopen09g027030, Sopen09g027070, Sopen09g027230, Sopen09g027240, Sopen09g027300, Sopen09g027310, Sopen09g027390, Sopen09g027450, Sopen09g027490, Sopen09g027540, Sopen09g027550, Sopen09g027620, Sopen09g027670, Sopen09g027830, Sopen09g027890, Sopen09g027910, Sopen09g028140, Sopen09g028150, Sopen09g028170, Sopen09g028190,
Sopen09g028300, Sopen09g028350, Sopen09g028370, Sopen09g028400, Sopen09g028430, Sopen09g028480, Sopen09g028500, Sopen09g028630, Sopen09g028650, Sopen09g028670, Sopen09g028880, Sopen09g028900, Sopen09g029070, Sopen09g029080, Sopen09g029130, Sopen09g029140, Sopen09g029190, Sopen09g029210, Sopen09g029220, Sopen09g029270, Sopen09g029280, Sopen09g029290, Sopen09g029320, Sopen09g029380, Sopen09g029420,
Sopen09g029510, Sopen09g029520, Sopen09g029550, Sopen09g029560, Sopen09g029760, Sopen09g029770, Sopen09g029830, Sopen09g029850, Sopen09g030030, Sopen09g030300, Sopen09g030350, Sopen09g030370, Sopen09g030380, Sopen09g030480, Sopen09g030530, Sopen09g030550, Sopen09g030620, Sopen09g030650, Sopen09g030670, Sopen09g030680, Sopen09g030730, Sopen09g030740, Sopen09g030830, Sopen09g030860, Sopen09g030920,
Sopen09g030930, Sopen09g030950, Sopen09g031060, Sopen09g031240, Sopen09g031290, Sopen09g031320, Sopen09g031360, Sopen09g031450, Sopen09g031470, Sopen09g031570, Sopen09g031580, Sopen09g031590, Sopen09g031600, Sopen09g031630, Sopen09g031660, Sopen09g031670, Sopen09g031750, Sopen09g031800, Sopen09g031810, Sopen09g031890, Sopen09g031940, Sopen09g031990, Sopen09g032180, Sopen09g032200, Sopen09g032250,
Sopen09g032320, Sopen09g032480, Sopen09g032510, Sopen09g032550, Sopen09g032640, Sopen09g032700, Sopen09g032710, Sopen09g032780, Sopen09g032810, Sopen09g032820, Sopen09g032850, Sopen09g032880, Sopen09g032920, Sopen09g032970, Sopen09g033000, Sopen09g033040, Sopen09g033100, Sopen09g033260, Sopen09g033290, Sopen09g033340, Sopen09g033450, Sopen09g033470, Sopen09g033500, Sopen09g033580, Sopen09g033670,
Sopen09g033700, Sopen09g033770, Sopen09g033920, Sopen09g033930, Sopen09g033970, Sopen09g033990, Sopen09g034060, Sopen09g034150, Sopen09g034170, Sopen09g034220, Sopen09g034240, Sopen09g034250, Sopen09g034260, Sopen09g034270, Sopen09g034360, Sopen09g034410, Sopen09g034480, Sopen09g034500, Sopen09g034520, Sopen09g034530, Sopen09g034660, Sopen09g034720, Sopen09g034790, Sopen09g034810, Sopen09g034820,
Sopen09g034830, Sopen09g034840, Sopen09g034910, Sopen09g034940, Sopen09g034990, Sopen09g035000, Sopen09g035050, Sopen09g035060, Sopen09g035080, Sopen09g035130, Sopen09g035140, Sopen09g035160, Sopen09g035240, Sopen09g035250, Sopen09g035310, Sopen09g035390, Sopen09g035480, Sopen09g035510, Sopen09g035550, Sopen09g035830, Sopen09g035840, Sopen09g035970, Sopen09g036020, Sopen09g036270, Sopen09g036290,
Sopen09g036370, Sopen09g036420, Sopen09g036440, Sopen09g036490, Sopen10g001040, Sopen10g001110, Sopen10g001200, Sopen10g001210, Sopen10g001220, Sopen10g001270, Sopen10g001350, Sopen10g001430, Sopen10g001490, Sopen10g001590, Sopen10g001600, Sopen10g001770, Sopen10g001860, Sopen10g002000, Sopen10g002010, Sopen10g002040, Sopen10g002060, Sopen10g002070, Sopen10g002130, Sopen10g002180, Sopen10g002330,
Sopen10g002360, Sopen10g002390, Sopen10g002400, Sopen10g002470, Sopen10g002480, Sopen10g002570, Sopen10g002730, Sopen10g002740, Sopen10g002760, Sopen10g002770, Sopen10g002840, Sopen10g002930, Sopen10g002970, Sopen10g003030, Sopen10g003210, Sopen10g003220, Sopen10g003310, Sopen10g003340, Sopen10g003390, Sopen10g003400, Sopen10g003410, Sopen10g003420, Sopen10g003530, Sopen10g003610, Sopen10g003620,
Sopen10g003660, Sopen10g003680, Sopen10g003820, Sopen10g003890, Sopen10g004190, Sopen10g004220, Sopen10g004230, Sopen10g004310, Sopen10g004390, Sopen10g004510, Sopen10g004530, Sopen10g004560, Sopen10g004610, Sopen10g004650, Sopen10g004670, Sopen10g004750, Sopen10g004800, Sopen10g004820, Sopen10g004830, Sopen10g004890, Sopen10g004900, Sopen10g004910, Sopen10g004920, Sopen10g004940, Sopen10g004960,
Sopen10g004990, Sopen10g005070, Sopen10g005140, Sopen10g005170, Sopen10g005190, Sopen10g005200, Sopen10g005220, Sopen10g005300, Sopen10g005370, Sopen10g005540, Sopen10g005570, Sopen10g005700, Sopen10g005790, Sopen10g005800, Sopen10g005850, Sopen10g006010, Sopen10g006050, Sopen10g006160, Sopen10g006250, Sopen10g006330, Sopen10g006400, Sopen10g006630, Sopen10g006650, Sopen10g006680, Sopen10g006890,
Sopen10g006930, Sopen10g006940, Sopen10g007070, Sopen10g007330, Sopen10g007340, Sopen10g007490, Sopen10g007800, Sopen10g007820, Sopen10g007870, Sopen10g007960, Sopen10g008380, Sopen10g008420, Sopen10g008530, Sopen10g008550, Sopen10g008600, Sopen10g008640, Sopen10g008660, Sopen10g008890, Sopen10g009030, Sopen10g009280, Sopen10g009340, Sopen10g009350, Sopen10g009520, Sopen10g009540, Sopen10g009550,
Sopen10g009690, Sopen10g009830, Sopen10g009860, Sopen10g010020, Sopen10g010070, Sopen10g010360, Sopen10g010640, Sopen10g010660, Sopen10g010740, Sopen10g010950, Sopen10g011190, Sopen10g011520, Sopen10g011630, Sopen10g011660, Sopen10g011670, Sopen10g011740, Sopen10g011960, Sopen10g012040, Sopen10g012060, Sopen10g012190, Sopen10g012260, Sopen10g012360, Sopen10g012440, Sopen10g012550, Sopen10g012580,
Sopen10g012780, Sopen10g012810, Sopen10g013050, Sopen10g013100, Sopen10g013350, Sopen10g013470, Sopen10g013480, Sopen10g013570, Sopen10g013910, Sopen10g013920, Sopen10g014090, Sopen10g014240, Sopen10g014580, Sopen10g014720, Sopen10g014770, Sopen10g014860, Sopen10g014980, Sopen10g015600, Sopen10g015740, Sopen10g015820, Sopen10g016430, Sopen10g016510, Sopen10g016590, Sopen10g016650, Sopen10g016740,
Sopen10g016980, Sopen10g017000, Sopen10g017220, Sopen10g017270, Sopen10g017340, Sopen10g017450, Sopen10g017650, Sopen10g017740, Sopen10g017780, Sopen10g017790, Sopen10g017930, Sopen10g017970, Sopen10g018020, Sopen10g018130, Sopen10g018200, Sopen10g018760, Sopen10g018830, Sopen10g018960, Sopen10g018980, Sopen10g019070, Sopen10g019360, Sopen10g019420, Sopen10g019440, Sopen10g019460, Sopen10g019620,
Sopen10g019720, Sopen10g019830, Sopen10g019880, Sopen10g019890, Sopen10g020240, Sopen10g020270, Sopen10g020280, Sopen10g020510, Sopen10g020600, Sopen10g020660, Sopen10g020730, Sopen10g020940, Sopen10g020970, Sopen10g021090, Sopen10g021120, Sopen10g021130, Sopen10g021140, Sopen10g021320, Sopen10g021410, Sopen10g021810, Sopen10g021930, Sopen10g021990, Sopen10g022000, Sopen10g022120, Sopen10g022130,
Sopen10g022230, Sopen10g022270, Sopen10g022330, Sopen10g022360, Sopen10g022400, Sopen10g022450, Sopen10g022460, Sopen10g022530, Sopen10g022660, Sopen10g022780, Sopen10g022850, Sopen10g022870, Sopen10g022940, Sopen10g022950, Sopen10g023010, Sopen10g023020, Sopen10g023220, Sopen10g023390, Sopen10g023620, Sopen10g023690, Sopen10g023780, Sopen10g023830, Sopen10g023870, Sopen10g023910, Sopen10g024260,
Sopen10g024300, Sopen10g024370, Sopen10g024490, Sopen10g024740, Sopen10g024760, Sopen10g024800, Sopen10g024920, Sopen10g024960, Sopen10g025000, Sopen10g025040, Sopen10g025170, Sopen10g025180, Sopen10g025240, Sopen10g025250, Sopen10g025280, Sopen10g025290, Sopen10g025300, Sopen10g025320, Sopen10g025410, Sopen10g025450, Sopen10g025480, Sopen10g025520, Sopen10g025610, Sopen10g025620, Sopen10g025660,
Sopen10g026170, Sopen10g026210, Sopen10g026450, Sopen10g026580, Sopen10g026730, Sopen10g027000, Sopen10g027050, Sopen10g027060, Sopen10g027080, Sopen10g027110, Sopen10g027200, Sopen10g027380, Sopen10g027430, Sopen10g027440, Sopen10g027460, Sopen10g027470, Sopen10g027520, Sopen10g027640, Sopen10g027820, Sopen10g027870, Sopen10g027960, Sopen10g028030, Sopen10g028050, Sopen10g028110, Sopen10g028200,
Sopen10g028210, Sopen10g028260, Sopen10g028270, Sopen10g028290, Sopen10g028400, Sopen10g028410, Sopen10g028490, Sopen10g028550, Sopen10g028620, Sopen10g028690, Sopen10g028700, Sopen10g028710, Sopen10g028820, Sopen10g028850, Sopen10g028860, Sopen10g028920, Sopen10g028940, Sopen10g028970, Sopen10g028980, Sopen10g029000, Sopen10g029030, Sopen10g029050, Sopen10g029080, Sopen10g029160, Sopen10g029240,
Sopen10g029340, Sopen10g029370, Sopen10g029400, Sopen10g029470, Sopen10g029500, Sopen10g029510, Sopen10g029520, Sopen10g029550, Sopen10g029610, Sopen10g029630, Sopen10g029660, Sopen10g029670, Sopen10g029760, Sopen10g029840, Sopen10g029900, Sopen10g029950, Sopen10g030040, Sopen10g030240, Sopen10g030260, Sopen10g030400, Sopen10g030420, Sopen10g030490, Sopen10g030500, Sopen10g030570, Sopen10g030600,
Sopen10g030700, Sopen10g030730, Sopen10g030750, Sopen10g030760, Sopen10g030810, Sopen10g030860, Sopen10g030930, Sopen10g030960, Sopen10g031060, Sopen10g031070, Sopen10g031090, Sopen10g031120, Sopen10g031140, Sopen10g031150, Sopen10g031180, Sopen10g031190, Sopen10g031250, Sopen10g031260, Sopen10g031290, Sopen10g031300, Sopen10g031360, Sopen10g031420, Sopen10g031570, Sopen10g031590, Sopen10g031610,
Sopen10g031620, Sopen10g031650, Sopen10g031700, Sopen10g031800, Sopen10g031880, Sopen10g031930, Sopen10g031950, Sopen10g032000, Sopen10g032120, Sopen10g032130, Sopen10g032170, Sopen10g032190, Sopen10g032220, Sopen10g032240, Sopen10g032270, Sopen10g032290, Sopen10g032320, Sopen10g032420, Sopen10g032440, Sopen10g032480, Sopen10g032490, Sopen10g032800, Sopen10g032840, Sopen10g033040, Sopen10g033130,
Sopen10g033320, Sopen10g033360, Sopen10g033400, Sopen10g033450, Sopen10g033470, Sopen10g033490, Sopen10g033510, Sopen10g033560, Sopen10g033700, Sopen10g033720, Sopen10g033760, Sopen10g033780, Sopen10g033810, Sopen10g033820, Sopen10g033830, Sopen10g033940, Sopen10g033970, Sopen10g034090, Sopen10g034180, Sopen10g034240, Sopen10g034280, Sopen10g034360, Sopen10g034410, Sopen10g034670, Sopen10g034700,
Sopen10g034820, Sopen10g034850, Sopen10g034880, Sopen10g035020, Sopen10g035170, Sopen10g035190, Sopen10g035200, Sopen10g035310, Sopen10g035360, Sopen10g035480, Sopen10g035600, Sopen10g035640, Sopen10g035680, Sopen10g035700, Sopen10g035770, Sopen10g035800, Sopen10g035810, Sopen10g035820, Sopen10g035840, Sopen10g036010, Sopen10g036080, Sopen10g036110, Sopen11g001120, Sopen11g001260, Sopen11g001320,
Sopen11g001340, Sopen11g001390, Sopen11g001400, Sopen11g001470, Sopen11g001530, Sopen11g001540, Sopen11g001570, Sopen11g001590, Sopen11g001660, Sopen11g001700, Sopen11g001710, Sopen11g001720, Sopen11g001730, Sopen11g001890, Sopen11g001980, Sopen11g002000, Sopen11g002070, Sopen11g002080, Sopen11g002110, Sopen11g002120, Sopen11g002180, Sopen11g002230, Sopen11g002350, Sopen11g002380, Sopen11g002390,
Sopen11g002440, Sopen11g002550, Sopen11g002590, Sopen11g002680, Sopen11g002700, Sopen11g002730, Sopen11g002740, Sopen11g002780, Sopen11g003070, Sopen11g003090, Sopen11g003110, Sopen11g003230, Sopen11g003260, Sopen11g003380, Sopen11g003410, Sopen11g003430, Sopen11g003490, Sopen11g003520, Sopen11g003550, Sopen11g003640, Sopen11g003690, Sopen11g003730, Sopen11g003740, Sopen11g003750, Sopen11g003770,
Sopen11g003790, Sopen11g003810, Sopen11g003850, Sopen11g003890, Sopen11g003900, Sopen11g003930, Sopen11g004000, Sopen11g004080, Sopen11g004100, Sopen11g004110, Sopen11g004160, Sopen11g004350, Sopen11g004360, Sopen11g004370, Sopen11g004380, Sopen11g004560, Sopen11g004570, Sopen11g004580, Sopen11g004610, Sopen11g004640, Sopen11g004650, Sopen11g004680, Sopen11g004700, Sopen11g004770, Sopen11g004810,
Sopen11g004820, Sopen11g004960, Sopen11g004990, Sopen11g005070, Sopen11g005120, Sopen11g005140, Sopen11g005160, Sopen11g005170, Sopen11g005210, Sopen11g005230, Sopen11g005240, Sopen11g005250, Sopen11g005260, Sopen11g005270, Sopen11g005280, Sopen11g005320, Sopen11g005330, Sopen11g005360, Sopen11g005430, Sopen11g005450, Sopen11g005460, Sopen11g005500, Sopen11g005510, Sopen11g005520, Sopen11g005540,
Sopen11g005640, Sopen11g005800, Sopen11g005820, Sopen11g005980, Sopen11g006010, Sopen11g006070, Sopen11g006120, Sopen11g006160, Sopen11g006180, Sopen11g006230, Sopen11g006310, Sopen11g006320, Sopen11g006730, Sopen11g006930, Sopen11g007000, Sopen11g007050, Sopen11g007070, Sopen11g007080, Sopen11g007090, Sopen11g007110, Sopen11g007120, Sopen11g007190, Sopen11g007210, Sopen11g007230, Sopen11g007260,
Sopen11g007330, Sopen11g007380, Sopen11g007420, Sopen11g007460, Sopen11g007480, Sopen11g007600, Sopen11g007620, Sopen11g007660, Sopen11g007680, Sopen11g007720, Sopen11g007770, Sopen11g007780, Sopen11g007800, Sopen11g008160, Sopen11g008170, Sopen11g008220, Sopen11g008250, Sopen11g008350, Sopen11g008460, Sopen11g008510, Sopen11g008560, Sopen11g008790, Sopen11g008800, Sopen11g008820, Sopen11g008830,
Sopen11g008840, Sopen11g008930, Sopen11g008950, Sopen11g009000, Sopen11g009010, Sopen11g009100, Sopen11g009110, Sopen11g009130, Sopen11g009290, Sopen11g009410, Sopen11g009420, Sopen11g009510, Sopen11g009590, Sopen11g009600, Sopen11g009640, Sopen11g009680, Sopen11g009700, Sopen11g009960, Sopen11g010050, Sopen11g010200, Sopen11g010410, Sopen11g010580, Sopen11g010700, Sopen11g010880, Sopen11g011250,
Sopen11g011270, Sopen11g011480, Sopen11g011560, Sopen11g011600, Sopen11g011650, Sopen11g011750, Sopen11g011860, Sopen11g012180, Sopen11g012380, Sopen11g012400, Sopen11g012450, Sopen11g012510, Sopen11g012550, Sopen11g012660, Sopen11g012790, Sopen11g013290, Sopen11g013310, Sopen11g013330, Sopen11g013380, Sopen11g013530, Sopen11g013590, Sopen11g013720, Sopen11g013880, Sopen11g013990, Sopen11g014000,
Sopen11g014220, Sopen11g014300, Sopen11g014370, Sopen11g014420, Sopen11g014800, Sopen11g014820, Sopen11g014860, Sopen11g014870, Sopen11g014880, Sopen11g015320, Sopen11g015680, Sopen11g015830, Sopen11g015880, Sopen11g016010, Sopen11g016080, Sopen11g016140, Sopen11g016170, Sopen11g016210, Sopen11g016590, Sopen11g016830, Sopen11g016890, Sopen11g017140, Sopen11g017240, Sopen11g017270, Sopen11g017450,
Sopen11g017540, Sopen11g017560, Sopen11g017920, Sopen11g017940, Sopen11g017990, Sopen11g018100, Sopen11g018130, Sopen11g018360, Sopen11g018400, Sopen11g018650, Sopen11g018840, Sopen11g019160, Sopen11g019220, Sopen11g019290, Sopen11g019340, Sopen11g019440, Sopen11g019550, Sopen11g020060, Sopen11g020300, Sopen11g020360, Sopen11g020390, Sopen11g020540, Sopen11g020660, Sopen11g020730, Sopen11g020860,
Sopen11g020940, Sopen11g021180, Sopen11g021220, Sopen11g021240, Sopen11g021250, Sopen11g021270, Sopen11g021290, Sopen11g021500, Sopen11g021680, Sopen11g021730, Sopen11g021820, Sopen11g021900, Sopen11g021940, Sopen11g022000, Sopen11g022060, Sopen11g022070, Sopen11g022200, Sopen11g022390, Sopen11g022500, Sopen11g022620, Sopen11g022650, Sopen11g022660, Sopen11g022770, Sopen11g022790, Sopen11g022880,
Sopen11g023360, Sopen11g023440, Sopen11g023510, Sopen11g023570, Sopen11g023790, Sopen11g023840, Sopen11g023940, Sopen11g024050, Sopen11g024110, Sopen11g024200, Sopen11g024240, Sopen11g024280, Sopen11g024380, Sopen11g024430, Sopen11g024440, Sopen11g024460, Sopen11g024480, Sopen11g024510, Sopen11g024520, Sopen11g024580, Sopen11g024710, Sopen11g024730, Sopen11g024740, Sopen11g024800, Sopen11g024830,
Sopen11g024860, Sopen11g024880, Sopen11g024910, Sopen11g024940, Sopen11g024970, Sopen11g025010, Sopen11g025030, Sopen11g025150, Sopen11g025180, Sopen11g025220, Sopen11g025230, Sopen11g025300, Sopen11g025370, Sopen11g025440, Sopen11g025480, Sopen11g025540, Sopen11g025570, Sopen11g025610, Sopen11g025640, Sopen11g025670, Sopen11g025730, Sopen11g025760, Sopen11g025780, Sopen11g025790, Sopen11g025970,
Sopen11g026080, Sopen11g026100, Sopen11g026110, Sopen11g026130, Sopen11g026150, Sopen11g026190, Sopen11g026200, Sopen11g026280, Sopen11g026350, Sopen11g026370, Sopen11g026380, Sopen11g026410, Sopen11g026420, Sopen11g026430, Sopen11g026470, Sopen11g026500, Sopen11g026530, Sopen11g026600, Sopen11g026630, Sopen11g026650, Sopen11g026710, Sopen11g026720, Sopen11g026740, Sopen11g026820, Sopen11g026830,
Sopen11g026840, Sopen11g026900, Sopen11g027060, Sopen11g027090, Sopen11g027340, Sopen11g027370, Sopen11g027400, Sopen11g027430, Sopen11g027490, Sopen11g027540, Sopen11g027570, Sopen11g027650, Sopen11g027690, Sopen11g027700, Sopen11g027770, Sopen11g027800, Sopen11g027820, Sopen11g027840, Sopen11g027930, Sopen11g028040, Sopen11g028050, Sopen11g028070, Sopen11g028170, Sopen11g028220, Sopen11g028240,
Sopen11g028270, Sopen11g028290, Sopen11g028300, Sopen11g028420, Sopen11g028470, Sopen11g028560, Sopen11g028570, Sopen11g028590, Sopen11g028610, Sopen11g028640, Sopen11g028700, Sopen11g028740, Sopen11g028790, Sopen11g028810, Sopen11g028820, Sopen11g028870, Sopen11g029010, Sopen11g029100, Sopen11g029180, Sopen11g029280, Sopen11g029290, Sopen11g029350, Sopen11g029380, Sopen11g029420, Sopen11g029440,
Sopen11g029480, Sopen11g029760, Sopen11g029800, Sopen11g029810, Sopen11g029940, Sopen11g030060, Sopen11g030110, Sopen11g030250, Sopen11g030280, Sopen11g030330, Sopen11g030400, Sopen11g030470, Sopen11g030540, Sopen11g030570, Sopen11g030600, Sopen11g030610, Sopen11g030620, Sopen11g030650, Sopen11g030670, Sopen11g030720, Sopen11g030740, Sopen11g030750, Sopen12g001060, Sopen12g001080, Sopen12g001110,
Sopen12g001270, Sopen12g001440, Sopen12g001450, Sopen12g001570, Sopen12g001610, Sopen12g001680, Sopen12g001720, Sopen12g001800, Sopen12g001830, Sopen12g001840, Sopen12g001880, Sopen12g001970, Sopen12g001980, Sopen12g002000, Sopen12g002040, Sopen12g002120, Sopen12g002190, Sopen12g002210, Sopen12g002230, Sopen12g002260, Sopen12g002310, Sopen12g002350, Sopen12g002560, Sopen12g002570, Sopen12g002760,
Sopen12g002850, Sopen12g002860, Sopen12g002890, Sopen12g002910, Sopen12g002940, Sopen12g002960, Sopen12g002990, Sopen12g003090, Sopen12g003120, Sopen12g003140, Sopen12g003230, Sopen12g003250, Sopen12g003300, Sopen12g003310, Sopen12g003430, Sopen12g003470, Sopen12g003540, Sopen12g003550, Sopen12g003760, Sopen12g003770, Sopen12g003810, Sopen12g003820, Sopen12g003830, Sopen12g003870, Sopen12g003920,
Sopen12g003990, Sopen12g004140, Sopen12g004170, Sopen12g004280, Sopen12g004340, Sopen12g004350, Sopen12g004420, Sopen12g004450, Sopen12g004590, Sopen12g004600, Sopen12g004630, Sopen12g004670, Sopen12g004730, Sopen12g004750, Sopen12g004760, Sopen12g004840, Sopen12g004850, Sopen12g004860, Sopen12g004870, Sopen12g004880, Sopen12g004960, Sopen12g004990, Sopen12g005030, Sopen12g005120, Sopen12g005230,
Sopen12g005270, Sopen12g005300, Sopen12g005310, Sopen12g005360, Sopen12g005390, Sopen12g005420, Sopen12g005450, Sopen12g005610, Sopen12g005640, Sopen12g005680, Sopen12g005690, Sopen12g005760, Sopen12g005820, Sopen12g005850, Sopen12g005870, Sopen12g006050, Sopen12g006130, Sopen12g006140, Sopen12g006240, Sopen12g006320, Sopen12g006350, Sopen12g006470, Sopen12g006720, Sopen12g006760, Sopen12g006820,
Sopen12g006880, Sopen12g006900, Sopen12g006910, Sopen12g007000, Sopen12g007050, Sopen12g007110, Sopen12g007120, Sopen12g007180, Sopen12g007190, Sopen12g007210, Sopen12g007290, Sopen12g007320, Sopen12g007420, Sopen12g007520, Sopen12g007560, Sopen12g007570, Sopen12g007590, Sopen12g007600, Sopen12g007670, Sopen12g007740, Sopen12g007760, Sopen12g007910, Sopen12g008050, Sopen12g008080, Sopen12g008090,
Sopen12g008100, Sopen12g008150, Sopen12g008170, Sopen12g008240, Sopen12g008320, Sopen12g008340, Sopen12g008410, Sopen12g008550, Sopen12g008570, Sopen12g008700, Sopen12g008710, Sopen12g008760, Sopen12g008850, Sopen12g009090, Sopen12g009190, Sopen12g009210, Sopen12g009240, Sopen12g009470, Sopen12g009600, Sopen12g009680, Sopen12g009840, Sopen12g009900, Sopen12g009980, Sopen12g010000, Sopen12g010060,
Sopen12g010080, Sopen12g010260, Sopen12g010340, Sopen12g010660, Sopen12g010750, Sopen12g010860, Sopen12g010990, Sopen12g011040, Sopen12g011050, Sopen12g011150, Sopen12g011160, Sopen12g011170, Sopen12g011330, Sopen12g011350, Sopen12g011610, Sopen12g011620, Sopen12g011940, Sopen12g011980, Sopen12g012220, Sopen12g012350, Sopen12g012770, Sopen12g012840, Sopen12g012860, Sopen12g012900, Sopen12g012990,
Sopen12g013090, Sopen12g013790, Sopen12g013820, Sopen12g014170, Sopen12g014280, Sopen12g014330, Sopen12g014450, Sopen12g014460, Sopen12g014470, Sopen12g014550, Sopen12g014750, Sopen12g014770, Sopen12g014810, Sopen12g015120, Sopen12g015580, Sopen12g015710, Sopen12g015780, Sopen12g016050, Sopen12g016080, Sopen12g016420, Sopen12g016660, Sopen12g016680, Sopen12g016700, Sopen12g016710, Sopen12g016900,
Sopen12g016950, Sopen12g017410, Sopen12g017430, Sopen12g017520, Sopen12g017600, Sopen12g017910, Sopen12g018030, Sopen12g018040, Sopen12g018050, Sopen12g018290, Sopen12g018310, Sopen12g018390, Sopen12g018420, Sopen12g018730, Sopen12g018880, Sopen12g019020, Sopen12g019040, Sopen12g019220, Sopen12g019240, Sopen12g019370, Sopen12g019650, Sopen12g019710, Sopen12g019720, Sopen12g020060, Sopen12g020100,
Sopen12g020180, Sopen12g020390, Sopen12g020540, Sopen12g020600, Sopen12g020710, Sopen12g021110, Sopen12g021210, Sopen12g021250, Sopen12g021290, Sopen12g021450, Sopen12g021540, Sopen12g021550, Sopen12g021570, Sopen12g021620, Sopen12g021680, Sopen12g021710, Sopen12g021880, Sopen12g021940, Sopen12g022010, Sopen12g022100, Sopen12g022160, Sopen12g022170, Sopen12g022180, Sopen12g022190, Sopen12g022220,
Sopen12g022310, Sopen12g022320, Sopen12g022330, Sopen12g022360, Sopen12g022400, Sopen12g022470, Sopen12g022550, Sopen12g022640, Sopen12g022650, Sopen12g022670, Sopen12g022680, Sopen12g022770, Sopen12g022930, Sopen12g023010, Sopen12g023070, Sopen12g023090, Sopen12g023110, Sopen12g023140, Sopen12g023160, Sopen12g023170, Sopen12g023180, Sopen12g023240, Sopen12g023270, Sopen12g023380, Sopen12g023500,
Sopen12g023590, Sopen12g023600, Sopen12g023630, Sopen12g023640, Sopen12g023660, Sopen12g023680, Sopen12g023700, Sopen12g023710, Sopen12g023730, Sopen12g023770, Sopen12g023810, Sopen12g023870, Sopen12g023900, Sopen12g023930, Sopen12g023970, Sopen12g024030, Sopen12g024040, Sopen12g024050, Sopen12g024080, Sopen12g024150, Sopen12g024180, Sopen12g024220, Sopen12g024230, Sopen12g024240, Sopen12g024290,
Sopen12g024370, Sopen12g024380, Sopen12g024390, Sopen12g024410, Sopen12g024420, Sopen12g024450, Sopen12g024480, Sopen12g024660, Sopen12g025000, Sopen12g025040, Sopen12g025100, Sopen12g025170, Sopen12g025210, Sopen12g025230, Sopen12g025320, Sopen12g026010, Sopen12g026590, Sopen12g026910, Sopen12g027000, Sopen12g027140, Sopen12g027320, Sopen12g027460, Sopen12g027620, Sopen12g027810, Sopen12g027890,
Sopen12g027960, Sopen12g028050, Sopen12g028230, Sopen12g028260, Sopen12g028270, Sopen12g028440, Sopen12g028550, Sopen12g028710, Sopen12g028730, Sopen12g028860, Sopen12g028880, Sopen12g028950, Sopen12g029010, Sopen12g029050, Sopen12g029070, Sopen12g029100, Sopen12g029170, Sopen12g029200, Sopen12g029210, Sopen12g029250, Sopen12g029300, Sopen12g029380, Sopen12g029390, Sopen12g029430, Sopen12g029440,
Sopen12g029460, Sopen12g029480, Sopen12g029540, Sopen12g029590, Sopen12g029770, Sopen12g029800, Sopen12g029930, Sopen12g029960, Sopen12g029980, Sopen12g029990, Sopen12g030000, Sopen12g030070, Sopen12g030190, Sopen12g030330, Sopen12g030420, Sopen12g030450, Sopen12g030470, Sopen12g030640, Sopen12g030720, Sopen12g030760, Sopen12g030790, Sopen12g030810, Sopen12g030880, Sopen12g030970, Sopen12g031010,
Sopen12g031030, Sopen12g031050, Sopen12g031060, Sopen12g031080, Sopen12g031110, Sopen12g031120, Sopen12g031140, Sopen12g031150, Sopen12g031170, Sopen12g031180, Sopen12g031260, Sopen12g031270, Sopen12g031290, Sopen12g031320, Sopen12g031330, Sopen12g031350, Sopen12g031550, Sopen12g031580, Sopen12g031610, Sopen12g031620, Sopen12g031680, Sopen12g031690, Sopen12g031760, Sopen12g031800, Sopen12g031810,
Sopen12g031830, Sopen12g031890, Sopen12g031920, Sopen12g031930, Sopen12g031940, Sopen12g032000, Sopen12g032100, Sopen12g032110, Sopen12g032170, Sopen12g032240, Sopen12g032250, Sopen12g032260, Sopen12g032290, Sopen12g032310, Sopen12g032330, Sopen12g032350, Sopen12g032470, Sopen12g032520, Sopen12g032570, Sopen12g032620, Sopen12g032660, Sopen12g032710, Sopen12g032780, Sopen12g032800, Sopen12g032810,
Sopen12g032850, Sopen12g032860, Sopen12g032880, Sopen12g032970, Sopen12g033020, Sopen12g033030, Sopen12g033100, Sopen12g033140, Sopen12g033170, Sopen12g033230, Sopen12g033240, Sopen12g033380, Sopen12g033510, Sopen12g033600, Sopen12g033700, Sopen12g033800, Sopen12g033810, Sopen12g033850, Sopen12g033870, Sopen12g033920, Sopen12g033980, Sopen12g034080, Sopen12g034210, Sopen12g034240, Sopen12g034270,
Sopen12g034280, Sopen12g034500, Sopen12g034520, Sopen12g034530, Sopen12g034590, Sopen12g034610, Sopen12g034690, Sopen12g034700, Sopen12g034720, Sopen12g034790, Sopen12g034870, Sopen12g034980, Sopen12g035000, Sopen12g035020
